A KEGG organism pathway
Organism: Campylobacter ureolyticus (Prokaryotes > Bacteria > Campylobacterota > Campylobacter)
Derived from the reference map by orthology, which does not show that the pathway is active here.

Reactions:
* L-Aspartate => 4-Phospho-L-aspartate. ATP + L-Aspartate <=> ADP + 4-Phospho-L-aspartate (R00480, EC 2.7.2.4). Catalysed by aspartate kinase: lysC (CUREO_0807).
* Sulfate => Adenylyl sulfate. ATP + Sulfate <=> Diphosphate + Adenylyl sulfate (R00529, EC 2.7.7.4). Catalysed by sulfate adenylyltransferase: sat (CUREO_0565).
* Pyruvate + L-Aspartate 4-semialdehyde => (2S,4S)-4-Hydroxy-2,3,4,5-tetrahydrodipicolinate. L-Aspartate 4-semialdehyde + Pyruvate <=> (2S,4S)-4-Hydroxy-2,3,4,5-tetrahydrodipicolinate + H2O (R10147, EC 4.3.3.7). Catalysed by 4-hydroxy-tetrahydrodipicolinate synthase: dapA (CUREO_0895).
* (2S,4S)-4-Hydroxy-2,3,4,5-tetrahydrodipicolinate => 2,3,4,5-Tetrahydrodipicolinate. 2,3,4,5-Tetrahydrodipicolinate + NAD+ + H2O <=> (2S,4S)-4-Hydroxy-2,3,4,5-tetrahydrodipicolinate + NADH + H+ (R04198, EC 1.17.1.8). Catalysed by 4-hydroxy-tetrahydrodipicolinate reductase: dapB (CUREO_1663).
* (2S,4S)-4-Hydroxy-2,3,4,5-tetrahydrodipicolinate => 2,3,4,5-Tetrahydrodipicolinate. 2,3,4,5-Tetrahydrodipicolinate + NADP+ + H2O <=> (2S,4S)-4-Hydroxy-2,3,4,5-tetrahydrodipicolinate + NADPH + H+ (R04199, EC 1.17.1.8). Catalysed by 4-hydroxy-tetrahydrodipicolinate reductase: dapB.

Other genes on the map:
* asd (CUREO_0969): aspartate-semialdehyde dehydrogenase [K00133; EC 1.2.1.11]

The pathway described above: Monobactam biosynthesis - Campylobacter ureolyticus
KEGG pathway cure00261
Class: Metabolism > Biosynthesis of other secondary metabolites

Monobactams are beta-lactam antibiotics containing a monocyclic beta-lactam nucleus, which is structurally different from penicillin and cephalosporin core structures with another fused ring. This diagram shows biosynthesis of nocardicin A, a naturally occurring monobactam, via the pentapeptide formed by condensation of L-4-hydroxyphenylglycine (L-pHPG), L-arginine and L-serine. Other naturally occurring monobactams are also shown but the biosynthetic pathway is not yet fully characterized. Sulfazecin and other 3-aminomonobactamic acid derivatives are derived from serine or threonine, and tabtoxinine-beta-lactam is a phytotoxin. Aztreonam, a synthetic monobactam originally isolated as SQ 26,180 from Chromobacterium violaceum, is the first clinically used monobactam.
